AMP biosynthesis via de novo pathway in Thiopseudomonas denitrificans

Class: Purine metabolism. Proteins placed by automatic annotation (unreviewed entries).

Sub-pathway: AMP from IMP
Step 1 of 2: adenylosuccinate synthase (EC 6.3.4.4). Genes: purA (DFQ45_10399, A0A4R6U3E6)
  IMP + L-aspartate + GTP = N(6)-(1,2-dicarboxyethyl)-AMP + GDP + phosphate + 2 H(+) [RHEA:15753]
Step 2 of 2: adenylosuccinate lyase (EC 4.3.2.2). Genes: DFQ45_10121 (A0A4R6U510)
  (2S)-2-[5-amino-1-(5-phospho-beta-D-ribosyl)imidazole-4-carboxamido]succinate = 5-amino-1-(5-phospho-beta-D-ribosyl)imidazole-4-carboxamide + fumarate [RHEA:23920]
  N(6)-(1,2-dicarboxyethyl)-AMP = fumarate + AMP [RHEA:16853]
